A0A8I5ZPQ6
Organism: Rattus norvegicus (translated from human by orthology)
Identifier: A0A8I5ZPQ6

Regulation collected from pathway and interaction resources:
1. Ofd1 activates A0A8I5ZPQ6 [SIGNOR; PMID 20230748]
2. Binding partners, no direction known: A0A8I5ZLV3 [HPRD, SPIKE; PMID 14667819, 16713569]